MapMan bin: Phytohormone action > signalling peptides > CRP (cysteine-rich-peptide) category > EC1-peptide activity
Species: Davidia involucrata
Database: MapMan bin assignment (PLAZA 5.0)
Identifier: 11.10.2.5
Parent bin: Phytohormone action > signalling peptides > CRP (cysteine-rich-peptide) category
Child terms with annotated genes: Phytohormone action > signalling peptides > CRP (cysteine-rich-peptide) category > EC1-peptide activity > EC1-precursor polypeptide (2)

Phytohormone action > signalling peptides > CRP (cysteine-rich-peptide) category > EC1-peptide activity > EC1-precursor polypeptide (2):
- Dinv02717
- Dinv25879
